A KEGG organism pathway
Organism: Cryptococcus tetragattii (Eukaryotes > Fungi > Basidiomycetes > Tremellomycetes)
Derived from the reference map by orthology, which does not show that the pathway is active here.

Reactions:
* GM2 => GM3. GM2 + H2O <=> GM3 + N-Acetyl-D-galactosamine (R06004, EC 3.2.1.52). Catalysed by hexosaminidase: I308_103650 (91990506).

Other genes on the map:
* I308_104517 (91991373): MFS transporter, PAT family, solute carrier family 33 (acetyl-CoA transportor), member 1 [K03372; EC 2.3.1.-]

The pathway described above: Glycosphingolipid biosynthesis - ganglio series - Cryptococcus tetragattii
KEGG pathway cteg00604
Class: Metabolism > Glycan biosynthesis and metabolism
